Histidine metabolism in Fuerstia marisgermanicae NH11
Subsystem of EMBL GEMs Fuerstia marisgermanicae NH11, a genome-scale metabolic model of Fuerstia marisgermanicae NH11. It holds 10 reactions and 12 genes.
The model file names no subsystems; reactions are grouped by the subsystem or pathway that their identifiers have in BiGG, VMH, KEGG or MetaCyc, so a group may be only a fragment of its pathway.

1. Phosphoribosylpyrophosphate synthetase, EC 2.7.6.1
   ATP + Alpha-D-Ribose 5-phosphate <-> AMP + H+ + 5-Phospho-alpha-D-ribose 1-diphosphate  (cytosol)
   Genes: WP_077025984.1 or WP_083732647.1

2. ATP phosphoribosyltransferase, EC 2.4.2.17
   ATP + 5-Phospho-alpha-D-ribose 1-diphosphate -> Diphosphate + 1-(5-Phosphoribosyl)-ATP  (cytosol)
   Genes: WP_077023992.1

3. Phosphoribosyl-ATP pyrophosphatase, EC 3.6.1.31
   H2O + 1-(5-Phosphoribosyl)-ATP -> H+ + Diphosphate + 1-(5-Phosphoribosyl)-AMP  (cytosol)
   Genes: WP_077028204.1

4. Phosphoribosyl-AMP cyclohydrolase, EC 3.5.4.19
   H2O + 1-(5-Phosphoribosyl)-AMP -> 1-(5-Phosphoribosyl)-5-[(5-phosphoribosylamino)methylideneamino]imidazole-4-carboxamide  (cytosol)
   Genes: WP_077028204.1

5. 1-(5-phosphoribosyl)-5-[(5-phosphoribosylamino)methylideneamino)imidazole-4-carboxamide isomerase, EC 5.3.1.16
   1-(5-Phosphoribosyl)-5-[(5-phosphoribosylamino)methylideneamino]imidazole-4-carboxamide <-> 5-[(5-phospho-1-deoxyribulos-1-ylamino)methylideneamino]-1-(5-phosphoribosyl)imidazole-4-carboxamide  (cytosol)
   Genes: WP_077022569.1 or WP_077024605.1

6. Imidazole-glycerol-3-phosphate synthase, EC 4.1.3.-
   L-Glutamine + 5-[(5-phospho-1-deoxyribulos-1-ylamino)methylideneamino]-1-(5-phosphoribosyl)imidazole-4-carboxamide -> 5-Amino-1-(5-Phospho-D-ribosyl)imidazole-4-carboxamide + D-erythro-1-(Imidazol-4-yl)glycerol 3-phosphate + L-Glutamate + H+  (cytosol)
   Genes: WP_077026381.1 or (WP_077022570.1 and WP_077026381.1)

7. Imidazoleglycerol-phosphate dehydratase, EC 4.2.1.19
   D-erythro-1-(Imidazol-4-yl)glycerol 3-phosphate -> H2O + 3-(Imidazol-4-yl)-2-oxopropyl phosphate  (cytosol)
   Genes: WP_077028385.1

8. Histidinol-phosphate transaminase, EC 2.6.1.9
   L-Glutamate + 3-(Imidazol-4-yl)-2-oxopropyl phosphate -> 2-Oxoglutarate + L-Histidinol phosphate  (cytosol)
   Genes: WP_077023673.1

9. Histidinol-phosphatase, EC 3.1.3.15
   H2O + L-Histidinol phosphate -> L-Histidinol + Phosphate  (cytosol)
   Genes: WP_077025916.1

10. Histidinol dehydrogenase, EC 1.1.1.23
   H2O + L-Histidinol + 2 NAD+ -> 3 H+ + L-Histidine + 2 NADH  (cytosol)
   Genes: WP_077022683.1